Organism: Erpetoichthys calabaricus. Proteins placed by automatic annotation (unreviewed entries).

Sub-pathway: D-ribose 5-phosphate from beta-D-ribopyranose
Step 2 of 2: ribokinase (EC 2.7.1.15). Genes: RBKS (A0A8C4RJV9)
  D-ribose + ATP = D-ribose 5-phosphate + ADP + H(+) [RHEA:13697]

Pathway: D-ribose degradation (carbohydrate metabolism) in Erpetoichthys calabaricus.
